Pathway: Phosphatidylinositol signaling system - Podospora pseudoanserina
KEGG pathway ppsa04070
Organism: Podospora pseudoanserina (Eukaryotes > Fungi > Ascomycetes > Sordariomycetes)
Derived from the reference map by orthology, which does not show that the pathway is active here.
Class: Environmental Information Processing > Signal transduction

## Reactions
1D-myo-Inositol 3-phosphate => myo-Inositol. 1D-myo-Inositol 3-phosphate + H2O <=> myo-Inositol + Orthophosphate (R01187, EC 3.1.3.25). Catalysed by myo-inositol-1(or 4)-monophosphatase: QC764_122670, QC764_505140.
myo-Inositol + CDP-diacylglycerol => 1-Phosphatidyl-D-myo-inositol. CDP-diacylglycerol + myo-Inositol <=> CMP + 1-Phosphatidyl-D-myo-inositol (R01802, EC 2.7.8.11). Catalysed by CDP-diacylglycerol--inositol 3-phosphatidyltransferase: pis1 (QC764_604230).
1-Phosphatidyl-D-myo-inositol => 1,2-Diacyl-sn-glycerol + Inositol 1-phosphate. 1-Phosphatidyl-D-myo-inositol + H2O <=> Inositol 1-phosphate + 1,2-Diacyl-sn-glycerol (R03332, EC 3.1.4.11). Catalysed by phosphatidylinositol phospholipase C, delta: QC764_202390.
Inositol 1-phosphate => myo-Inositol. Inositol 1-phosphate + H2O <=> myo-Inositol + Orthophosphate (R01185, EC 3.1.3.25). Catalysed by myo-inositol-1(or 4)-monophosphatase: QC764_122670, QC764_505140.
Phosphatidate => CDP-diacylglycerol. CTP + Phosphatidate <=> Diphosphate + CDP-diacylglycerol (R01799, EC 2.7.7.41). Catalysed by phosphatidate cytidylyltransferase: CDS1 (QC764_300520).
1-Phosphatidyl-D-myo-inositol => 1-Phosphatidyl-1D-myo-inositol 4-phosphate. ATP + 1-Phosphatidyl-D-myo-inositol <=> ADP + 1-Phosphatidyl-1D-myo-inositol 4-phosphate (R03361, EC 2.7.1.67). Catalysed by phosphatidylinositol 4-kinase A: STT4 (QC764_114030); phosphatidylinositol 4-kinase type 2: lsb6 (QC764_304540); phosphatidylinositol 4-kinase B: PIK1 (QC764_702490).
1-Phosphatidyl-1D-myo-inositol 4-phosphate => 1-Phosphatidyl-D-myo-inositol 4,5-bisphosphate. ATP + 1-Phosphatidyl-1D-myo-inositol 4-phosphate <=> ADP + 1-Phosphatidyl-D-myo-inositol 4,5-bisphosphate (R03469, EC 2.7.1.68). Catalysed by 1-phosphatidylinositol-4-phosphate 5-kinase: MSS4 (QC764_509630).
1-Phosphatidyl-D-myo-inositol 4,5-bisphosphate => D-myo-Inositol 1,4,5-trisphosphate + 1,2-Diacyl-sn-glycerol. 1-Phosphatidyl-D-myo-inositol 4,5-bisphosphate + H2O <=> D-myo-Inositol 1,4,5-trisphosphate + 1,2-Diacyl-sn-glycerol (R03435, EC 3.1.4.11). Catalysed by phosphatidylinositol phospholipase C, delta: QC764_202390.
myo-Inositol 4-phosphate => myo-Inositol. myo-Inositol 4-phosphate + H2O <=> myo-Inositol + Orthophosphate (R01186, EC 3.1.3.25). Catalysed by myo-inositol-1(or 4)-monophosphatase: QC764_122670, QC764_505140.
1D-myo-Inositol 1,3,4,6-tetrakisphosphate => 1D-myo-Inositol 1,3,4,5,6-pentakisphosphate. ATP + 1D-myo-Inositol 1,3,4,6-tetrakisphosphate <=> ADP + 1D-myo-Inositol 1,3,4,5,6-pentakisphosphate (R03478, EC 2.7.1.140). Catalysed by inositol-polyphosphate multikinase: QC764_609890.
1D-myo-Inositol 1,3,4,5,6-pentakisphosphate => Phytic acid. Phytic acid + ADP <=> 1D-myo-Inositol 1,3,4,5,6-pentakisphosphate + ATP (R05202, EC 2.7.1.158). Catalysed by inositol-pentakisphosphate 2-kinase: IPK1 (QC764_705180).
Phytic acid => 1-Diphosinositol pentakisphosphate. ATP + Phytic acid <=> ADP + 1-Diphosinositol pentakisphosphate (R05799, EC 2.7.4.24). Catalysed by inositol-hexakisphosphate/diphosphoinositol-pentakisphosphate 1-kinase: VIP1 (QC764_123720).
1-Diphosinositol pentakisphosphate => 1D-myo-Inositol 1,5-bis(diphosphate) 2,3,4,6-tetrakisphosphate. ATP + 1-Diphosinositol pentakisphosphate <=> ADP + 1D-myo-Inositol 1,5-bis(diphosphate) 2,3,4,6-tetrakisphosphate (R10548, EC 2.7.4.21). Catalysed by inositol-hexakisphosphate 5-kinase: KCS1 (QC764_604660).
Phytic acid => 5-PP-InsP5. ATP + Phytic acid <=> ADP + 5-PP-InsP5 (R09087, EC 2.7.4.21). Catalysed by inositol-hexakisphosphate 5-kinase: KCS1.
5-PP-InsP5 => 1D-myo-Inositol 1,5-bis(diphosphate) 2,3,4,6-tetrakisphosphate. ATP + 5-PP-InsP5 <=> ADP + 1D-myo-Inositol 1,5-bis(diphosphate) 2,3,4,6-tetrakisphosphate (R08964, EC 2.7.4.24). Catalysed by inositol-hexakisphosphate/diphosphoinositol-pentakisphosphate 1-kinase: VIP1.
1D-myo-Inositol 1,3,4,5-tetrakisphosphate => 1D-myo-Inositol 1,3,4,5,6-pentakisphosphate. ATP + 1D-myo-Inositol 1,3,4,5-tetrakisphosphate <=> ADP + 1D-myo-Inositol 1,3,4,5,6-pentakisphosphate (R10953, EC 2.7.1.151). Catalysed by inositol-polyphosphate multikinase: QC764_609890.
D-myo-Inositol 1,4,5-trisphosphate => 1D-myo-Inositol 1,4,5,6-tetrakisphosphate. ATP + D-myo-Inositol 1,4,5-trisphosphate <=> ADP + 1D-myo-Inositol 1,4,5,6-tetrakisphosphate (R05800, EC 2.7.1.151). Catalysed by inositol-polyphosphate multikinase: QC764_609890.
1D-myo-Inositol 1,4,5,6-tetrakisphosphate => 1D-myo-Inositol 1,3,4,5,6-pentakisphosphate. ATP + 1D-myo-Inositol 1,4,5,6-tetrakisphosphate <=> ADP + 1D-myo-Inositol 1,3,4,5,6-pentakisphosphate (R05801, EC 2.7.1.151). Catalysed by inositol-polyphosphate multikinase: QC764_609890.
1-Phosphatidyl-D-myo-inositol 4,5-bisphosphate => 1-Phosphatidyl-1D-myo-inositol 4-phosphate. 1-Phosphatidyl-D-myo-inositol 4,5-bisphosphate + H2O <=> 1-Phosphatidyl-1D-myo-inositol 4-phosphate + Orthophosphate (R04404, EC 3.1.3.36). Catalysed by inositol polyphosphate 5-phosphatase INPP5B/F: QC764_204830; synaptojanin: syj1 (QC764_106948).
1-Phosphatidyl-D-myo-inositol => 1-Phosphatidyl-1D-myo-inositol 3-phosphate. ATP + 1-Phosphatidyl-D-myo-inositol <=> ADP + 1-Phosphatidyl-1D-myo-inositol 3-phosphate (R03362, EC 2.7.1.137). Catalysed by phosphatidylinositol 3-kinase: VPS34 (QC764_120030).
1-Phosphatidyl-1D-myo-inositol 3-phosphate => 1-Phosphatidyl-1D-myo-inositol 3,5-bisphosphate. ATP + 1-Phosphatidyl-1D-myo-inositol 3-phosphate <=> ADP + 1-Phosphatidyl-1D-myo-inositol 3,5-bisphosphate (R05802, EC 2.7.1.150). Catalysed by 1-phosphatidylinositol-3-phosphate 5-kinase: MDM12_1 (QC764_102720).
1-Phosphatidyl-1D-myo-inositol 3,5-bisphosphate => 1-Phosphatidyl-1D-myo-inositol 5-phosphate. 1-Phosphatidyl-1D-myo-inositol 3,5-bisphosphate + H2O <=> 1-Phosphatidyl-1D-myo-inositol 5-phosphate + Orthophosphate (R10928, EC 3.1.3.95). Catalysed by myotubularin-related protein 6/7/8: YMR1 (QC764_706700).
Phosphatidylinositol-3,4,5-trisphosphate => 1-Phosphatidyl-1D-myo-inositol 3,4-bisphosphate. Phosphatidylinositol-3,4,5-trisphosphate + H2O <=> 1-Phosphatidyl-1D-myo-inositol 3,4-bisphosphate + Orthophosphate (R09827, EC 3.1.3.36). Catalysed by inositol polyphosphate 5-phosphatase INPP5B/F: QC764_204830; synaptojanin: syj1.
1-Phosphatidyl-1D-myo-inositol 4-phosphate => 1,2-Diacyl-sn-glycerol + 1D-myo-Inositol 1,4-bisphosphate. 1-Phosphatidyl-1D-myo-inositol 4-phosphate + H2O <=> 1D-myo-Inositol 1,4-bisphosphate + 1,2-Diacyl-sn-glycerol (R10952, EC 3.1.4.11). Catalysed by phosphatidylinositol phospholipase C, delta: QC764_202390.
1-Phosphatidyl-1D-myo-inositol 4-phosphate => 1-Phosphatidyl-D-myo-inositol. 1-Phosphatidyl-1D-myo-inositol 4-phosphate + H2O <=> 1-Phosphatidyl-D-myo-inositol + Orthophosphate (R11680, EC 3.1.3.-). Catalysed by phosphatidylinositol 4-phosphatase: SAC1 (QC764_101550).
1-Phosphatidyl-D-myo-inositol => 1-Phosphatidyl-1D-myo-inositol 5-phosphate. ATP + 1-Phosphatidyl-D-myo-inositol <=> ADP + 1-Phosphatidyl-1D-myo-inositol 5-phosphate (R10951, EC 2.7.1.150). Catalysed by 1-phosphatidylinositol-3-phosphate 5-kinase: MDM12_1.

## Other genes on the map
PKC1_2 (QC764_608430): Serine/threonine kinase [K02677; EC 2.7.11.13]
CMD1 (QC764_212290): calmodulin [K02183]
QC764_508030: hypothetical protein [K02183]
